Complex: Predicted complex MCM2-MCM4-MCM6-MCMBP
Organism: Homo sapiens
Complex Portal accession: CPX-11518

Components:
1. MCM4 (DNA replication licensing factor MCM4, UniProt P33991)
2. MCM2 (DNA replication licensing factor MCM2, UniProt P49736)
3. MCM6 (DNA replication licensing factor MCM6, UniProt Q14566)
4. MCMBP (Mini-chromosome maintenance complex-binding protein, UniProt Q9BTE3)

hu.MAP: huMAP3_09860.1
Evidence: machine learning method evidence used in automatic assertion (ECO:0008004)